Pyridoxal phosphate biosynthesis in Frigidibacter mobilis cai42

Genome GCF_001620265.1 (Alphaproteobacteria); 6 of 8 orthologous groups present.

- PdxB, 4-phosphoerythronate dehydrogenase (COG1052; EC 1.1.1.290): AKL17_RS02910 (WP_066809652.1, 328 aa), AKL17_RS06305 (WP_066811725.1, 313 aa)
  4-phospho-D-erythronate + NAD(+) = (R)-3-hydroxy-2-oxo-4-phosphooxybutanoate + NADH + H(+)
- dxs, Deoxyxylulose-5-phosphate synthase (COG1154; EC 2.2.1.7): AKL17_RS20100 (WP_066817028.1, 639 aa)
  D-glyceraldehyde 3-phosphate + pyruvate + H(+) = 1-deoxy-D-xylulose 5-phosphate + CO2
- pdxA, 4-hydroxy-L-threonine phosphate dehydrogenase PdxA (COG1995; EC 1.1.1.262): AKL17_RS00180 (WP_066808378.1, 326 aa), AKL17_RS08030 (WP_066812149.1, 327 aa)
  4-(phosphooxy)-L-threonine + NAD(+) = 3-amino-2-oxopropyl phosphate + CO2 + NADH
- pdxJ, Pyridoxine 5'-phosphate synthase PdxJ (COG0854; EC 2.6.99.2): AKL17_RS01705 (WP_066809092.1, 252 aa)
  3-amino-2-oxopropyl phosphate + 1-deoxy-D-xylulose 5-phosphate = pyridoxine 5'-phosphate + phosphate + 2 H2O + H(+)
- pdxK, Pyridoxal/pyridoxine/pyridoxamine kinase (COG2240; EC 2.7.1.35): AKL17_RS11055 (WP_066813454.1, 282 aa)
  pyridoxal + ATP = pyridoxal 5'-phosphate + ADP + H(+)
- pdxH, Pyridoxine/pyridoxamine 5'-phosphate oxidase (COG0259; EC 1.4.3.5): AKL17_RS06715 (WP_066811838.1, 210 aa)
  (1) pyridoxamine 5'-phosphate + O2 + H2O = pyridoxal 5'-phosphate + H2O2 + NH4(+). (2) pyridoxine 5'-phosphate + O2 = pyridoxal 5'-phosphate + H2O2
Not found in this genome: SNZ1 (COG0214), SNZ2 (COG0311)
